# Nutrient uptake > nitrogen assimilation > aspartate aminotransferase

Organism: Pisum sativum
Source: MapMan bin assignment (PLAZA 5.0)

Genes assigned to this bin (3):
- Psat5g022560
- Psat6g028680
- Psat7g164040

Identifier: 25.1.6
Parent bin: Nutrient uptake > nitrogen assimilation
